Mycolic acid biosynthesis - Microbacterium aurantiacum
KEGG pathway mcw00074
Organism: Microbacterium aurantiacum (Prokaryotes > Bacteria > Actinomycetota > Microbacterium)
The steps and any description are KEGG's general ones. This genome's genes are matched to them by orthology.
Only part of this genome's gene assignments is listed here.
Class: Metabolism > Lipid metabolism

[Reactions]
* Acetyl-CoA => Malonyl-CoA. ATP + Acetyl-CoA + HCO3- <=> ADP + Orthophosphate + Malonyl-CoA (R00742, EC 6.4.1.2). Catalysed by acetyl-CoA/propionyl-CoA/long-chain acyl-CoA carboxylase, biotin carboxylase, biotin carboxyl carrier protein: A8L33_07300.
* Malonyl-CoA + Acyl-carrier protein => Malonyl-[acyl-carrier protein]. Malonyl-CoA + Acyl-carrier protein <=> CoA + Malonyl-[acyl-carrier protein] (R01626, EC 2.3.1.39). Catalysed by [acyl-carrier-protein] S-malonyltransferase: A8L33_10655.
* Very-long-chain acyl-CoA => Very-long-chain alpha-carboxyacyl-CoA. ATP + Very-long-chain acyl-CoA + HCO3- <=> ADP + Orthophosphate + Very-long-chain alpha-carboxyacyl-CoA (R13256, EC 6.4.1.-). Catalysed by acetyl-CoA/propionyl-CoA/long-chain acyl-CoA carboxylase, biotin carboxylase, biotin carboxyl carrier protein: A8L33_07300; propionyl-CoA/long-chain acyl-CoA carboxylase carboxyl transferase subunit: A8L33_07335.
* Apo-[acyl-carrier protein] => Acyl-carrier protein. CoA + Apo-[acyl-carrier protein] <=> Adenosine 3',5'-bisphosphate + Acyl-carrier protein (R01625, EC 2.7.8.7). Catalysed by holo-[acyl-carrier protein] synthase: A8L33_06510.
